Phenylacetate degradation in Hymenobacter psychrotolerans DSM 18569

Class: Aromatic compound metabolism. Proteins placed by automatic annotation (unreviewed entries).

Member: phenylacetate--CoA ligase (EC 6.2.1.30). Genes: SAMN02746009_00429 (A0A1M6Q2F3)
  2-phenylacetate + ATP + CoA = phenylacetyl-CoA + AMP + diphosphate [RHEA:20956]
